Biotin biosynthesis in Psychrobacter nivimaris

Class: Cofactor biosynthesis. Proteins placed by automatic annotation (unreviewed entries).

Sub-pathway: 7,8-diaminononanoate from 8-amino-7-oxononanoate (SAM route)
Step 1 of 1: adenosylmethionine--8-amino-7-oxononanoate transaminase (EC 2.6.1.62). Genes: bioA (FQV37_180, A0A6N7C1R5)
  (8S)-8-amino-7-oxononanoate + S-adenosyl-L-methionine = S-adenosyl-4-methylsulfanyl-2-oxobutanoate + (7R,8S)-7,8-diammoniononanoate [RHEA:16861]

Sub-pathway: biotin from 7,8-diaminononanoate
Step 1 of 2: dethiobiotin synthase (EC 6.3.3.3). Genes: bioD (FQV37_179, A0A6N7C1V5)
  (7R,8S)-7,8-diammoniononanoate + CO2 + ATP = (4R,5S)-dethiobiotin + ADP + phosphate + 3 H(+) [RHEA:15805]
  (7R,8S)-8-amino-7-(carboxyamino)nonanoate + ATP = (4R,5S)-dethiobiotin + ADP + phosphate + H(+) [RHEA:63684]
Step 2 of 2: biotin synthase (EC 2.8.1.6). Genes: bioB (FQV37_2032, A0A6N7BYJ7)
  (4R,5S)-dethiobiotin + (sulfur carrier)-SH + 2 reduced [2Fe-2S]-[ferredoxin] + 2 S-adenosyl-L-methionine = (sulfur carrier)-H + biotin + 2 5'-deoxyadenosine + 2 L-methionine + 2 oxidized [2Fe-2S]-[ferredoxin] [RHEA:22060]
